# Ethylbenzene degradation - Kluyvera ascorbata
KEGG pathway kas00642
Organism: Kluyvera ascorbata (Prokaryotes > Bacteria > Enterobacteria > Kluyvera)
The steps and any description are KEGG's general ones. This genome's genes are matched to them by orthology.
Class: Metabolism > Xenobiotics biodegradation and metabolism

## Reactions
  Ethylbenzene => Styrene. Ethylbenzene <=> Styrene + 2 H+ (R05424, EC 1.14.12.12). Catalysed by naphthalene 1,2-dioxygenase ferredoxin component: KATP_22610; naphthalene 1,2-dioxygenase ferredoxin reductase component: KATP_22580.
  Ethylbenzene => (S)-1-Phenylethanol. Ethylbenzene + Oxygen + NADH + H+ <=> (S)-1-Phenylethanol + NAD+ + H2O (R05425, EC 1.14.12.12). Catalysed by naphthalene 1,2-dioxygenase ferredoxin component: KATP_22610; naphthalene 1,2-dioxygenase ferredoxin reductase component: KATP_22580.
  Acetophenone => 2-Hydroxyacetophenone. 2 Acetophenone + Oxygen <=> 2 2-Hydroxyacetophenone (R05427, EC 1.14.12.12). Catalysed by naphthalene 1,2-dioxygenase ferredoxin component: KATP_22610; naphthalene 1,2-dioxygenase ferredoxin reductase component: KATP_22580.
  Benzoylacetyl-CoA => Acetyl-CoA + Benzoyl-CoA. Benzoylacetyl-CoA + CoA <=> Benzoyl-CoA + Acetyl-CoA (R05506, EC 2.3.1.16). Catalysed by acetyl-CoA acyltransferase: fadI (KATP_13340), fadA (KATP_43050).
  (S)-1-Phenylethanol => Acetophenone. (S)-1-Phenylethanol + Oxygen + NADH + H+ <=> Acetophenone + NAD+ + 2 H2O (R05426, EC 1.14.12.12). Catalysed by naphthalene 1,2-dioxygenase ferredoxin component: KATP_22610; naphthalene 1,2-dioxygenase ferredoxin reductase component: KATP_22580.
